Homologous recombination - Telopea speciosissima (New South Wales waratah)
KEGG pathway tss03440
Organism: Telopea speciosissima (New South Wales waratah) (Eukaryotes > Plants > Eudicots > Protea family)
The steps and any description are KEGG's general ones. This genome's genes are matched to them by orthology.
Class: Genetic Information Processing > Replication and repair

Homologous recombination (HR) is essential for the accurate repair of DNA double-strand breaks (DSBs), potentially lethal lesions. HR takes place in the late S-G2 phase of the cell cycle and involves the generation of a single-stranded region of DNA, followed by strand invasion, formation of a Holliday junction, DNA synthesis using the intact strand as a template, branch migration and resolution. It is investigated that RecA/Rad51 family proteins play a central role. The breast cancer susceptibility protein Brca2 and the RecQ helicase BLM (Bloom syndrome mutated) are tumor suppressors that maintain genome integrity, at least in part, through HR.

[Interactions and regulation (reference wiring, genes placed by orthology)]
122667338 [RAD50] binds 122646826 [MRE11].
122667338 [RAD50] is linked to 122646668 [NBN] (relation type not given).
122660238 [BRIP1] binds 122653205 [TOPBP1] group (122653205 [TOPBP1], 122659571 [TOPBP1], 122668855 [TOPBP1], 122668953 [TOPBP1]).
122669498 [BABAM] binds 122660186 [BRE] and 122651450 [BRCC3].

[Genes]
122663742: single-stranded DNA-binding protein, mitochondrial [K03111]
122652741: DNA repair protein recA homolog 1, chloroplastic isoform X1 [K03553]
122656608: DNA repair protein recA homolog 3, mitochondrial-like [K03553]
122672886: DNA repair protein recA homolog 3, mitochondrial-like isoform X1 [K03553]
122642046: DNA polymerase I A, chloroplastic/mitochondrial-like isoform X1 [K02335; EC 2.7.7.7]
122644647: ATP-dependent DNA helicase homolog RECG, chloroplastic isoform X1 [K03655; EC 5.6.2.4]
122667338: DNA repair protein RAD50 isoform X1 [K10866; EC 3.6.-.-]
122646826: double-strand break repair protein MRE11-like isoform X1 [K10865]
122646668: nijmegen breakage syndrome 1 protein isoform X1 [K10867]
122654333: serine/threonine-protein kinase ATM isoform X1 [K04728; EC 2.7.11.1]
122641376: BRCA1-associated RING domain protein 1-like [K10683]
122650764: protein BREAST CANCER SUSCEPTIBILITY 1 homolog [K10683]
122653951: BRCA1-associated RING domain protein 1-like [K10683]
122660238: Fanconi anemia group J protein homolog isoform X1 [K15362; EC 5.6.2.3]
122653205: DNA topoisomerase 2-binding protein 1-A-like isoform X1 [K10728]
122659571: BRCT domain-containing protein At4g02110-like [K10728]
122668855: BRCT domain-containing protein At4g02110-like [K10728]
122668953: DNA topoisomerase 2-binding protein 1-A-like isoform X1 [K10728]
122669498: uncharacterized protein LOC122669498 [K20776]
122660186: BRISC and BRCA1-A complex member 2 [K12173]
122651450: uncharacterized protein LOC122651450 [K11864; EC 3.4.19.-]
122653818: protein DELETION OF SUV3 SUPPRESSOR 1(I)-like [K10881]
122671449: protein DELETION OF SUV3 SUPPRESSOR 1(I)-like [K10881]
122645462: replication protein
122654445: replication protein
122655635: replication protein
122666884: replication protein [K10739]
122660220: replication protein
122661584: replication protein
122656984: DNA repair protein RAD51 homolog [K04482]
122652760: DNA repair protein RAD51 homolog 2 isoform X1 [K10869]
122649203: DNA repair protein RAD51 homolog 3-like isoform X1 [K10870]
122657767: DNA repair protein RAD51 homolog 3-like [K10870]
122646462: DNA repair protein RAD51 homolog 4 isoform X1 [K10871]
122661892: DNA repair protein XRCC2 homolog [K10879]
122667043: DNA repair protein XRCC3 homolog [K10880]
122648681: SNF2 domain-containing protein CLASSY 3-like [K10875; EC 5.6.2.-]
122652613: SNF2 domain-containing protein CLASSY 2-like [K10875; EC 5.6.2.-]
122658923: protein CHROMATIN REMODELING 25 [K10875; EC 5.6.2.-]
122659729: protein CHROMATIN REMODELING 35-like [K10875; EC 5.6.2.-]
122661375: protein CHROMATIN REMODELING 35-like [K10875; EC 5.6.2.-]
122649017: DNA polymerase delta catalytic subunit [K02327; EC 2.7.7.7]
122669708: DNA polymerase delta catalytic subunit-like [K02327; EC 2.7.7.7]
122641335: DNA polymerase delta small subunit [K02328]
122649952: uncharacterized protein LOC122649952 isoform X1 [K03504]
122644629: DNA polymerase delta subunit 4 [K03505]
122663437: ATP-dependent DNA helicase Q-like 4A [K10901; EC 5.6.2.4]
122667905: ATP-dependent DNA helicase Q-like 3 [K10901; EC 5.6.2.4]
122640711: DNA topoisomerase 3-alpha isoform X1 [K03165; EC 5.6.2.1]
122658766: DNA topoisomerase 3-beta [K03165; EC 5.6.2.1]
122672933: crossover junction endonuclease MUS81 isoform X1 [K08991; EC 3.1.22.-]
122648501: crossover junction endonuclease EME1B-like [K10882; EC 3.1.22.-]
